Cellular respiration > pyruvate oxidation > mitochondrial pyruvate dehydrogenase complex > dihydrolipoamide dehydrogenase component E3
Oryza alta, MapMan bin assignment (PLAZA 5.0)

Identifier: 2.2.1.3
Parent bin: Cellular respiration > pyruvate oxidation > mitochondrial pyruvate dehydrogenase complex

Genes assigned to this bin (4):
- GWHGAZTO002407
- GWHGAZTO032862
- GWHGAZTO054813
- GWHGAZTO081895
